Carbon fixation in photosynthetic organisms - Rhodoferax lithotrophicus
KEGG pathway rlh00710
Organism: Rhodoferax lithotrophicus (Prokaryotes > Bacteria > Betaproteobacteria > Rhodoferax)
Genes are placed on KEGG's reference pathway by orthology. The organism may not use every step.
Only part of this genome's gene assignments is listed here.
Class: Metabolism > Energy metabolism

CAM (Crassulacean acid metabolism), light (module M00169, complete in this genome)
Step 1: (S)-Malate <=> Pyruvate + CO2. (S)-Malate + NADP+ <=> Pyruvate + CO2 + NADPH + H+ (R00216, EC 1.1.1.40). Catalysed by malate dehydrogenase (oxaloacetate-decarboxylating)(NADP+): MIZ03_4098.
Step 2: Pyruvate => Phosphoenolpyruvate. ATP + Pyruvate + Orthophosphate <=> AMP + Phosphoenolpyruvate + Diphosphate (R00206, EC 2.7.9.1). Catalysed by pyruvate, orthophosphate dikinase: MIZ03_1628.

Further reactions
* 3-Phospho-D-glyceroyl phosphate => D-Glyceraldehyde 3-phosphate. D-Glyceraldehyde 3-phosphate + Orthophosphate + NAD+ <=> 3-Phospho-D-glyceroyl phosphate + NADH + H+ (R01061, EC 1.2.1.12). Catalysed by glyceraldehyde 3-phosphate dehydrogenase (phosphorylating): MIZ03_3510.
* D-Erythrose 4-phosphate + D-Fructose 6-phosphate => Sedoheptulose 7-phosphate + D-Glyceraldehyde 3-phosphate. Sedoheptulose 7-phosphate + D-Glyceraldehyde 3-phosphate <=> D-Erythrose 4-phosphate + D-Fructose 6-phosphate (R08575, EC 2.2.1.2). Catalysed by transaldolase: MIZ03_1124.

Modules complete in this genome
* CAM (Crassulacean acid metabolism), light (M00169)
